Putrescine biosynthesis via L-ornithine pathway in Pycnococcus provasolii

Class: Amine and polyamine biosynthesis. Proteins placed by automatic annotation (unreviewed entries).

Sub-pathway: putrescine from L-ornithine
Step 1 of 1: ornithine decarboxylase (EC 4.1.1.17). Genes: PPROV_000455800 (A0A830HJR7)
  L-ornithine + H(+) = putrescine + CO2 [RHEA:22964]
